One subsystem of Psychrobacter_glaciei_A18_bc62_testmultiplegenomes (TheMEMOLab/SalmonMicrobialGenomeAtlas_SMGA), a genome-scale metabolic model of Psychrobacter glaciei: 16 reactions and 29 genes.
The model file names no subsystems; reactions are grouped by the subsystem or pathway that their identifiers have in BiGG, VMH, KEGG or MetaCyc, so a group may be only a fragment of its pathway.

reaction | equation | compartment | EC | gene rule | PMID
2 phospho D glycerate hydro lyase phosphoenolpyruvate forming | D-Glycerate 2-phosphate <=> H2O + Phosphoenolpyruvate | cytosol | 4.2.1.11 | Psychrobacter_glaciei_A18_bc62__testmultiplegenomes.RAST.CDS.439 | -
ethanol NAD plus oxidoreductase | NAD+ + Ethanol <=> H+ + NADH + Acetaldehyde | cytosol | 1.1.1.1, 1.1.1.71 | Psychrobacter_glaciei_A18_bc62__testmultiplegenomes.RAST.CDS.2890 or Psychrobacter_glaciei_A18_bc62__testmultiplegenomes.RAST.CDS.1018 or Psychrobacter_glaciei_A18_bc62__testmultiplegenomes.RAST.CDS.2840 or Psychrobacter_glaciei_A18_bc62__testmultiplegenomes.RAST.CDS.2889 | -
Acetaldehyde NAD plus oxidoreductase | H2O + NAD+ + Acetaldehyde => 2 H+ + NADH + Acetate | cytosol | 1.2.1.3, 1.2.1.5 | Psychrobacter_glaciei_A18_bc62__testmultiplegenomes.RAST.CDS.928 or Psychrobacter_glaciei_A18_bc62__testmultiplegenomes.RAST.CDS.476 or Psychrobacter_glaciei_A18_bc62__testmultiplegenomes.RAST.CDS.1461 or Psychrobacter_glaciei_A18_bc62__testmultiplegenomes.RAST.CDS.1499 or Psychrobacter_glaciei_A18_bc62__testmultiplegenomes.RAST.CDS.1316 | -
Acetate CoA ligase AMP forming | ATP + CoA + Acetate => H+ + Diphosphate + AMP + Acetyl-CoA | cytosol | 6.2.1.1 | (Psychrobacter_glaciei_A18_bc62__testmultiplegenomes.RAST.CDS.801 or Psychrobacter_glaciei_A18_bc62__testmultiplegenomes.RAST.CDS.800) or Psychrobacter_glaciei_A18_bc62__testmultiplegenomes.RAST.CDS.2444 | -
Acetaldehyde NADP plus oxidoreductase | H2O + NADP+ + Acetaldehyde => 2 H+ + NADPH + Acetate | cytosol | 1.2.1.3, 1.2.1.4, 1.2.1.5 | Psychrobacter_glaciei_A18_bc62__testmultiplegenomes.RAST.CDS.743 or Psychrobacter_glaciei_A18_bc62__testmultiplegenomes.RAST.CDS.1244 or Psychrobacter_glaciei_A18_bc62__testmultiplegenomes.RAST.CDS.742 | -
alpha D Glucose 1 phosphate 1 6 phosphomutase | D-Glucose 6-phosphate => D-Glucose 1-phosphate | cytosol | 5.4.2.2, 5.4.2.5 | unknown gene | -
2 Phospho D glycerate 2 3 phosphomutase | D-Glycerate 2-phosphate <=> 3-Phospho-D-glycerate | cytosol | 5.4.2.1, 5.4.2.11, 5.4.2.12 | Psychrobacter_glaciei_A18_bc62__testmultiplegenomes.RAST.CDS.1778 or Psychrobacter_glaciei_A18_bc62__testmultiplegenomes.RAST.CDS.1777 | -
ATP 3 phospho D glycerate 1 phosphotransferase | ATP + 3-Phospho-D-glycerate <=> ADP + 3-Phospho-D-glyceroyl phosphate | cytosol | 2.7.2.3 | Psychrobacter_glaciei_A18_bc62__testmultiplegenomes.RAST.CDS.1768 | -
D glyceraldehyde 3 phosphate NAD plus oxidoreductase phosphorylating | Phosphate + NAD+ + Glyceraldehyde 3-phosphate <=> H+ + NADH + 3-Phospho-D-glyceroyl phosphate | cytosol | 1.2.1.12, 1.2.1.59 | Psychrobacter_glaciei_A18_bc62__testmultiplegenomes.RAST.CDS.479 | -
D glyceraldehyde 3 phosphate NADP plus oxidoreductase phosphorylating | H+ + NADPH + 3-Phospho-D-glyceroyl phosphate => Phosphate + NADP+ + Glyceraldehyde 3-phosphate | cytosol | 1.2.1.13, 1.2.1.59 | Psychrobacter_glaciei_A18_bc62__testmultiplegenomes.RAST.CDS.552 | -
D glyceraldehyde 3 phosphate aldose ketose isomerase | Glyceraldehyde 3-phosphate <=> Dihydroxyacetone phosphate | cytosol | 5.3.1.1 | Psychrobacter_glaciei_A18_bc62__testmultiplegenomes.RAST.CDS.2641 | -
beta D Glucose 6 phosphate ketol isomerase | Beta D glucose 6 phosphate <=> D-Fructose 6-phosphate | cytosol | 5.3.1.9 | Psychrobacter_glaciei_A18_bc62__testmultiplegenomes.RAST.CDS.2563 | -
pyruvate thiamin diphosphate acetaldehydetransferase decarboxylating | H+ + Pyruvate + Thiamine diphosphate => CO2 + Hydroxy ethyl Thiamin diphosphate | cytosol | 1.2.4.1, 2.2.1.6, 4.1.1.1 | ((Psychrobacter_glaciei_A18_bc62__testmultiplegenomes.RAST.CDS.2000 or Psychrobacter_glaciei_A18_bc62__testmultiplegenomes.RAST.CDS.1999) and Psychrobacter_glaciei_A18_bc62__testmultiplegenomes.RAST.CDS.1998) or Psychrobacter_glaciei_A18_bc62__testmultiplegenomes.RAST.CDS.1512 or Psychrobacter_glaciei_A18_bc62__testmultiplegenomes.RAST.CDS.883 | -
R00755 | Hydroxy ethyl Thiamin diphosphate => Thiamine diphosphate + Acetaldehyde | cytosol | 4.1.1.1 | Psychrobacter_glaciei_A18_bc62__testmultiplegenomes.RAST.CDS.1512 | -
R03270 | Hydroxy ethyl Thiamin diphosphate + Lipoamide => Thiamine diphosphate + S-Acetyldihydrolipoamide | cytosol | 1.2.4.1 | Psychrobacter_glaciei_A18_bc62__testmultiplegenomes.RAST.CDS.883 | -
acetyl CoA enzyme N6 dihydrolipoyllysine S acetyltransferase | CoA + S-Acetyldihydrolipoamide => Acetyl-CoA + Dihydrolipoamide | cytosol | 2.3.1.12 | Psychrobacter_glaciei_A18_bc62__testmultiplegenomes.RAST.CDS.884 | -

Genes: Psychrobacter_glaciei_A18_bc62__testmultiplegenomes.RAST.CDS.2000, Psychrobacter_glaciei_A18_bc62__testmultiplegenomes.RAST.CDS.1999, Psychrobacter_glaciei_A18_bc62__testmultiplegenomes.RAST.CDS.1998, Psychrobacter_glaciei_A18_bc62__testmultiplegenomes.RAST.CDS.1512, Psychrobacter_glaciei_A18_bc62__testmultiplegenomes.RAST.CDS.883, Psychrobacter_glaciei_A18_bc62__testmultiplegenomes.RAST.CDS.801, Psychrobacter_glaciei_A18_bc62__testmultiplegenomes.RAST.CDS.800, Psychrobacter_glaciei_A18_bc62__testmultiplegenomes.RAST.CDS.2444, Psychrobacter_glaciei_A18_bc62__testmultiplegenomes.RAST.CDS.439, Psychrobacter_glaciei_A18_bc62__testmultiplegenomes.RAST.CDS.928, Psychrobacter_glaciei_A18_bc62__testmultiplegenomes.RAST.CDS.476, Psychrobacter_glaciei_A18_bc62__testmultiplegenomes.RAST.CDS.1461, Psychrobacter_glaciei_A18_bc62__testmultiplegenomes.RAST.CDS.1499, Psychrobacter_glaciei_A18_bc62__testmultiplegenomes.RAST.CDS.1316, Psychrobacter_glaciei_A18_bc62__testmultiplegenomes.RAST.CDS.743, Psychrobacter_glaciei_A18_bc62__testmultiplegenomes.RAST.CDS.1244, Psychrobacter_glaciei_A18_bc62__testmultiplegenomes.RAST.CDS.742, Psychrobacter_glaciei_A18_bc62__testmultiplegenomes.RAST.CDS.2890, Psychrobacter_glaciei_A18_bc62__testmultiplegenomes.RAST.CDS.1018, Psychrobacter_glaciei_A18_bc62__testmultiplegenomes.RAST.CDS.2840, Psychrobacter_glaciei_A18_bc62__testmultiplegenomes.RAST.CDS.2889, Psychrobacter_glaciei_A18_bc62__testmultiplegenomes.RAST.CDS.2641, Psychrobacter_glaciei_A18_bc62__testmultiplegenomes.RAST.CDS.479, Psychrobacter_glaciei_A18_bc62__testmultiplegenomes.RAST.CDS.552, Psychrobacter_glaciei_A18_bc62__testmultiplegenomes.RAST.CDS.1768, Psychrobacter_glaciei_A18_bc62__testmultiplegenomes.RAST.CDS.1778, Psychrobacter_glaciei_A18_bc62__testmultiplegenomes.RAST.CDS.1777, Psychrobacter_glaciei_A18_bc62__testmultiplegenomes.RAST.CDS.884, Psychrobacter_glaciei_A18_bc62__testmultiplegenomes.RAST.CDS.2563

Subsystem: Glycolysis / Gluconeogenesis